L-histidine biosynthesis in Enterocloster lavalensis

Class: Amino-acid biosynthesis. Proteins placed by automatic annotation (unreviewed entries).

Sub-pathway: L-histidine from 5-phospho-alpha-D-ribose 1-diphosphate
Step 1 of 9: ATP phosphoribosyltransferase (EC 2.4.2.17). Genes: hisG (SAMN05216313_102135, A0A1I0BTW7)
  1-(5-phospho-beta-D-ribosyl)-ATP + diphosphate = 5-phospho-alpha-D-ribose 1-diphosphate + ATP [RHEA:18473]
Step 3 of 9: phosphoribosyl-AMP cyclohydrolase (EC 3.5.4.19); phosphoribosyl-ATP diphosphatase (EC 3.6.1.31). Genes: hisI (SAMN05216313_102130, A0A1I0BU20)
  1-(5-phospho-beta-D-ribosyl)-5'-AMP + H2O = 1-(5-phospho-beta-D-ribosyl)-5-[(5-phospho-beta-D-ribosylamino)methylideneamino]imidazole-4-carboxamide [RHEA:20049]
  1-(5-phospho-beta-D-ribosyl)-ATP + H2O = 1-(5-phospho-beta-D-ribosyl)-5'-AMP + diphosphate + H(+) [RHEA:22828]
Step 4 of 9: 1-(5-phosphoribosyl)-5-[(5-phosphoribosylamino)methylideneamino]imidazole-4-carboxamide isomerase (EC 5.3.1.16). Genes: hisA (SAMN05216313_102131, A0A1I0BVH3)
  1-(5-phospho-beta-D-ribosyl)-5-[(5-phospho-beta-D-ribosylamino)methylideneamino]imidazole-4-carboxamide = 5-[(5-phospho-1-deoxy-D-ribulos-1-ylimino)methylamino]-1-(5-phospho-beta-D-ribosyl)imidazole-4-carboxamide [RHEA:15469]
Step 5 of 9: imidazole glycerol-phosphate synthase (EC 4.3.2.10). Genes: hisF (SAMN05216313_13110, A0A1I0JJ85)
  5-[(5-phospho-1-deoxy-D-ribulos-1-ylimino)methylamino]-1-(5-phospho-beta-D-ribosyl)imidazole-4-carboxamide + L-glutamine = D-erythro-1-(imidazol-4-yl)glycerol 3-phosphate + 5-amino-1-(5-phospho-beta-D-ribosyl)imidazole-4-carboxamide + L-glutamate + H(+) [RHEA:24793]
Step 5 of 9: imidazole glycerol-phosphate synthase (EC 4.3.2.10); glutaminase (EC 3.5.1.2). Genes: hisH (SAMN05216313_13111, A0A1I0JJD3)
  5-[(5-phospho-1-deoxy-D-ribulos-1-ylimino)methylamino]-1-(5-phospho-beta-D-ribosyl)imidazole-4-carboxamide + L-glutamine = D-erythro-1-(imidazol-4-yl)glycerol 3-phosphate + 5-amino-1-(5-phospho-beta-D-ribosyl)imidazole-4-carboxamide + L-glutamate + H(+) [RHEA:24793]
  L-glutamine + H2O = L-glutamate + NH4(+) [RHEA:15889]
Step 6 of 9: imidazoleglycerol-phosphate dehydratase (EC 4.2.1.19). Genes: hisB (SAMN05216313_102133, A0A1I0BW11)
  D-erythro-1-(imidazol-4-yl)glycerol 3-phosphate = 3-(imidazol-4-yl)-2-oxopropyl phosphate + H2O [RHEA:11040]
Step 7 of 9: histidinol-phosphate transaminase (EC 2.6.1.9). Genes: hisC (SAMN05216313_103209, A0A1I0CWH1)
  L-histidinol phosphate + 2-oxoglutarate = 3-(imidazol-4-yl)-2-oxopropyl phosphate + L-glutamate [RHEA:23744]
Step 8 of 9: histidinol-phosphatase (EC 3.1.3.15). Genes: SAMN05216313_106211 (A0A1I0ENJ2), SAMN05216313_1434 (A0A1I0K3D4)
  L-histidinol phosphate + H2O = L-histidinol + phosphate [RHEA:14465]
Step 9 of 9: histidinol dehydrogenase (EC 1.1.1.23). Genes: hisD (SAMN05216313_102134, A0A1I0BUC5)
  L-histidinol + 2 NAD(+) + H2O = L-histidine + 2 NADH + 3 H(+) [RHEA:20641]

Not placed at a step:
Other members. Genes: hisZ (SAMN05216313_102136, A0A1I0BUG2)
